# Oxidative phosphorylation - Salicibibacter cibi
KEGG pathway scib00190
Organism: Salicibibacter cibi (Prokaryotes > Bacteria > Bacilli > Salicibibacter)
The steps and any description are KEGG's general ones. This genome's genes are matched to them by orthology.
Class: Metabolism > Energy metabolism

Reactions
  Succinate + Quinone => Fumarate + Hydroquinone. Quinone + Succinate <=> Hydroquinone + Fumarate (R02164, EC 1.3.5.1). Catalysed by succinate dehydrogenase flavoprotein subunit: sdhA (HUG20_14490); succinate dehydrogenase iron-sulfur subunit: sdhB (HUG20_14485); succinate dehydrogenase cytochrome b subunit: HUG20_14495.

Other genes on the map
  HUG20_16235: NAD(P)/FAD-dependent oxidoreductase [K03885; EC 1.6.5.9]
  HUG20_16335: NAD(P)/FAD-dependent oxidoreductase [K03885; EC 1.6.5.9]
  HUG20_08255: ubiquinol-cytochrome c reductase iron-sulfur subunit [K03886; EC 7.1.1.8]
  HUG20_08260: cytochrome b6 [K03887; EC 7.1.1.8]
  HUG20_08265: c-type cytochrome [K03888; EC 7.1.1.8]
  HUG20_12540: protoheme IX farnesyltransferase [K02257; EC 2.5.1.141]
  HUG20_12520: cytochrome C oxidase subunit IV family protein [K02277; EC 7.1.1.9]
  HUG20_12525: cytochrome (ubi)quinol oxidase subunit III [K02276; EC 7.1.1.9]
  ctaD (HUG20_12530): cytochrome c oxidase subunit I [K02274; EC 7.1.1.9]
  coxB (HUG20_12535): cytochrome c oxidase subunit II [K02275; EC 7.1.1.9]
  HUG20_12545: heme A synthase [K02259; EC 1.17.99.9]
  qoxD (HUG20_05405): cytochrome aa3 quinol oxidase subunit IV [K02829; EC 7.1.1.5]
  qoxC (HUG20_05400): cytochrome aa3 quinol oxidase subunit III [K02828; EC 7.1.1.5]
  qoxB (HUG20_05395): cytochrome aa3 quinol oxidase subunit I [K02827; EC 7.1.1.5]
  qoxA (HUG20_05390): cytochrome aa3 quinol oxidase subunit II [K02826; EC 7.1.1.5]
  HUG20_12855: cytochrome ubiquinol oxidase subunit I [K00425; EC 7.1.1.7]
  HUG20_12850: cytochrome d ubiquinol oxidase subunit II [K00426; EC 7.1.1.7]
  HUG20_18170: F0F1 ATP synthase subunit alpha [K02111; EC 7.1.2.2, 7.2.2.1]
  atpD (HUG20_18160): F0F1 ATP synthase subunit beta [K02112; EC 7.1.2.2, 7.2.2.1]
  HUG20_18165: F0F1 ATP synthase subunit gamma [K02115]
  HUG20_18175: F0F1 ATP synthase subunit delta [K02113]
  HUG20_18155: F0F1 ATP synthase subunit epsilon [K02114]
  atpB (HUG20_18190): F0F1 ATP synthase subunit A [K02108]
  atpF (HUG20_18180): F0F1 ATP synthase subunit B [K02109]
  atpE (HUG20_18185): F0F1 ATP synthase subunit C [K02110]
  ppaX (HUG20_17620): pyrophosphatase PpaX [K06019; EC 3.6.1.1]

Modules complete in this genome
  Cytochrome bc1 complex respiratory unit (M00151)
  Cytochrome c oxidase, prokaryotes (M00155)
  Cytochrome aa3-600 menaquinol oxidase (M00416)
  F-type ATPase, prokaryotes and chloroplasts (M00157)
